Organism: Ahniella affigens D13, genome GCF_003015185.1 (Gammaproteobacteria); 9 of 11 orthologous groups of one pathway present.

- IlvA, Threonine deaminase (COG1171; EC 4.3.1.19): C7S18_RS12685 (WP_106891924.1, 517 aa)
  L-threonine = 2-oxobutanoate + NH4(+)
- IlvB, Acetolactate synthase large subunit (COG0028; EC 2.2.1.6): C7S18_RS06990 (WP_106893949.1, 551 aa), C7S18_RS11475 (WP_106891698.1, 552 aa), C7S18_RS12670 (WP_240624038.1, 551 aa)
  2 pyruvate + H(+) = (2S)-2-acetolactate + CO2
- IlvC, Ketol-acid reductoisomerase (COG0059; EC 1.1.1.86): C7S18_RS12665 (WP_106891920.1, 342 aa)
  (1) (2R)-2,3-dihydroxy-3-methylbutanoate + NADP(+) = (2S)-2-acetolactate + NADPH + H(+). (2) (2R,3R)-2,3-dihydroxy-3-methylpentanoate + NADP(+) = (S)-2-ethyl-2-hydroxy-3-oxobutanoate + NADPH + H(+)
- IlvD, Dihydroxyacid dehydratase (COG0129; EC 4.2.1.9): C7S18_RS02255 (WP_170113061.1, 609 aa), C7S18_RS12660 (WP_106891919.1, 547 aa)
  (2R)-2,3-dihydroxy-3-methylbutanoate = 3-methyl-2-oxobutanoate + H2O
- LeuA, Isopropylmalate synthase (COG0119; EC 2.3.3.13): C7S18_RS02930 (WP_106890137.1, 296 aa), C7S18_RS06685 (WP_106890828.1, 517 aa)
  3-methyl-2-oxobutanoate + acetyl-CoA + H2O = (2S)-2-isopropylmalate + CoA + H(+)
- LeuC, 3-isopropylmalate dehydratase large subunit (COG0065; EC 4.2.1.33): C7S18_RS06690 (WP_106890829.1, 469 aa)
  (2R,3S)-3-isopropylmalate = (2S)-2-isopropylmalate
- LeuD, 3-isopropylmalate dehydratase small subunit (COG0066; EC 4.2.1.33): C7S18_RS06695 (WP_106890830.1, 191 aa)
  (2R,3S)-3-isopropylmalate = (2S)-2-isopropylmalate
- IlvE, Branched-chain amino acid aminotransferase (COG0115; EC 2.6.1.42): C7S18_RS01810 (WP_106889931.1, 305 aa), C7S18_RS05380 (WP_106890596.1, 264 aa), C7S18_RS12680 (WP_106891923.1, 324 aa)
  L-leucine + 2-oxoglutarate = 4-methyl-2-oxopentanoate + L-glutamate
- AspB, Alanine aminotransferase (COG0436; EC 2.6.1.2): C7S18_RS10675 (WP_106891551.1, 398 aa), C7S18_RS11140 (WP_106891637.1, 381 aa), C7S18_RS19010 (WP_106893048.1, 413 aa)
  L-alanine + 2-oxoglutarate = pyruvate + L-glutamate
Not found in this genome: IlvH (COG0440), TyrB (COG1448)

Pathway or system: Isoleucine, leucine, valine biosynthesis.
